NAD(+) biosynthesis in Poseidonocella sedimentorum

Class: Cofactor biosynthesis. Proteins placed by automatic annotation (unreviewed entries).

Sub-pathway: nicotinate D-ribonucleotide from nicotinate
Step 1 of 1: nicotinate phosphoribosyltransferase (EC 6.3.4.21). Genes: pncB (SAMN04515673_10161, A0A1I6CN45)
  5-phospho-alpha-D-ribose 1-diphosphate + nicotinate + ATP + H2O = nicotinate beta-D-ribonucleotide + ADP + phosphate + diphosphate [RHEA:36163]

Sub-pathway: deamido-NAD(+) from nicotinate D-ribonucleotide
Step 1 of 1: nicotinate-nucleotide adenylyltransferase (EC 2.7.7.18). Genes: nadD (SAMN04515673_11424, A0A1I6ELM8)
  nicotinate beta-D-ribonucleotide + ATP + H(+) = deamido-NAD(+) + diphosphate [RHEA:22860]

Sub-pathway: NAD(+) from deamido-NAD(+) (L-Gln route)
Step 1 of 1: NAD(+) synthase (glutamine-hydrolyzing) (EC 6.3.5.1). Genes: nadE (SAMN04515673_1115, A0A1I6EEI5)
  deamido-NAD(+) + L-glutamine + ATP + H2O = L-glutamate + AMP + diphosphate + NAD(+) + H(+) [RHEA:24384]
